One subsystem of Gut microbiome atlas model msp_0561, a genome-scale metabolic model of unclassified Lachnospiraceae (metagenomic species pangenome msp_0561): 4 reactions.
The model file names no subsystems; reactions are grouped by the subsystem or pathway that their identifiers have in BiGG, VMH, KEGG or MetaCyc, so a group may be only a fragment of its pathway.

reaction | equation | compartment | EC | gene rule | PMID
L-Tyrosine:2-oxoglutarate aminotransferase | 2-Oxoglutarate + L-Tyrosine <-> L-Glutamate + p-hydroxyphenylpyruvate | cytosol | 2.6.1.1, 2.6.1.1, 2.6.1.9, 2.6.1.5, 2.6.1.57, 2.6.1.9 | - | -
4-Hydroxybenzoyl-CoA hydrolase | H2O + 4-Hydroxybenzoyl-CoA -> CoA + H+ + 4-Hydroxybenzoate | cytosol | 3.1.2.23 | - | -
rxn05023 | H2O + 1,4-Dihydroxy-2-naphthoyl-CoA -> CoA + H+ + 1-4-Dihydroxy-2-naphthoate | cytosol | 3.1.2.- | - | -
2-succinyl-5-enolpyruvyl-6-hydroxy-3-cyclohexene-1-carboxylate | 2-Oxoglutarate + H+ + Isochorismate -> CO2 + 2-Succinyl-5-enolpyruvyl-6-hydroxy-3-cyclohexene-1-carboxylate | cytosol | 2.2.1.9 | - | -

Subsystem: Ubiquinone and other terpenoid-quinone biosynthesis